Lactobacillus kefiri strain OG2 (Tjmoutinho/Lactobacillus): Porphyrin and chlorophyll metabolism
Organism: Lentilactobacillus kefiri
27 reactions and 6 genes.
The model file names no subsystems; reactions are grouped by the subsystem or pathway that their identifiers have in BiGG, VMH, KEGG or MetaCyc, so a group may be only a fragment of its pathway.

reaction | equation | compartment | EC | gene rule | PMID
rxn04384_c: adenosylcobyric acid:(R)-1-aminopropan-2-yl phosphate ligase | ATP + (R)-1-Aminopropan-2-yl phosphate + Adenosylcobyric acid <-> ADP + Phosphate + H+ + Adenosyl cobinamide phosphate | cytosol | 6.3.1.10 | 33962_._5_._peg_._1591 | -
rxn03536_c: Adenosyl cobinamide kinase | ATP + Adenosyl cobinamide <-> ADP + H+ + Adenosyl cobinamide phosphate | cytosol | 2.7.1.156 | 33962_._5_._peg_._400 | -
rxn04413_c: rxn04413 | GTP + Adenosyl cobinamide <-> GDP + H+ + Adenosyl cobinamide phosphate | cytosol | 2.7.1.156 | 33962_._5_._peg_._400 | -
rxn03537_c: Adenosyl cobinamide phosphate guanyltransferase | GTP + Adenosyl cobinamide phosphate -> PPi + H+ + Adenosylcobinamide-GDP | cytosol | 2.7.7.62 | - | -
rxn03538_c: Adenosylcobalamin 5'-phosphate synthase | alpha-Ribazole + Adenosylcobinamide-GDP -> H+ + GMP + Calomide | cytosol | 2.7.8.26 | - | -
rxn04052_c: precorrin-8X methylmutase | 2 H+ + Cobalt-precorrin 8 <-> Cobyrinate | cytosol | 5.4.1.2, 5.4.99.60 | 33962_._5_._peg_._1258 | -
rxn06979_c: cobyrinate:L-glutamine amido-ligase (ADP-forming) | 2 H2O + 2 ATP + 2 L-Glutamine + Cobyrinate <-> 2 ADP + 2 Phosphate + 2 L-Glutamate + 2 H+ + Cob(II)yrinate diamide | cytosol | 6.3.5.11 | 33962_._5_._peg_._2029 | -
rxn06937_c: L-Glutamate:tRNA(Glu) ligase (AMP-forming) | ATP + L-Glutamate + tRNA-Glu -> PPi + AMP + H+ + L-Glutamyl-tRNA-Glu | cytosol | 6.1.1.17, 6.1.1.24 | 33962_._5_._peg_._49 | -
rxn03540_c: adenosylcobyric acid synthase (glutamine-hydrolysing) | 4 ADP + 4 Phosphate + 4 L-Glutamate + 4 H+ + Adenosylcobyric acid -> 4 H2O + 4 ATP + 4 L-Glutamine + Adenosyl cobyrinate diamide | cytosol | 6.3.5.10 | - | -
rxn03535_c: ATP:cob(I)yrinic acid-a,c-diamide Cobeta-adenosyltransferase | Triphosphate + Adenosyl cobyrinate diamide -> ATP + H+ + Cob(I)yrinate diamide | cytosol | 2.5.1.17 | - | -
rxn03512_c: Precorrin 8X 11,12-methylmutase | 3 H+ + Precorrin 8 <-> Hydrogenobyrinate | cytosol | 5.4.1.2, 5.4.99.61 | 33962_._5_._peg_._1258 | -
rxn05054_c: adenosylcobyric acid:(R)-1-aminopropan-2-ol ligase (ADP-forming) | ATP + 1-Aminopropan-2-ol + Adenosylcobyric acid <-> ADP + Phosphate + H+ + Adenosyl cobinamide | cytosol | 6.3.1.10 | 33962_._5_._peg_._1591 | -
rxn02304_c: Protoporphyrinogen-IX:oxygen oxidoreductase | 6 H2O + 2 Protoporphyrin -> 3 O2 + 2 ProtoporphyrinogenIX | cytosol | 1.3.3.4 | - | -
rxn02303_c: Coproporphyrinogen:oxygen oxidoreductase(decarboxylating) | 2 H2O + 2 CO2 + ProtoporphyrinogenIX -> O2 + 2 H+ + CoproporphyrinogenIII | cytosol | 1.3.3.3 | - | -
rxn02288_c: Uroporphyrinogen-III carboxy-lyase | 4 CO2 + CoproporphyrinogenIII -> 4 H+ + UroporphyrinogenIII | cytosol | 4.1.1.37 | - | -
rxn02287_c: S-Adenosyl-L-methionine:uroporphyrin-III C-methyltransferase | 2 S-Adenosyl-L-methionine + UroporphyrinogenIII -> 2 S-Adenosyl-homocysteine + H+ + Precorrin 2 | cytosol | 2.1.1.107 | - | -
rxn04048_c: cobalt-precorrin-4 methyltransferase | S-Adenosyl-homocysteine + H+ + Cobalt-precorrin 5 -> S-Adenosyl-L-methionine + Cobalt-precorrin 4 | cytosol | 2.1.1.133 | - | -
rxn04047_c: precorrin-3B C17-methyltransferase | S-Adenosyl-homocysteine + Cobalt-precorrin 4 -> S-Adenosyl-L-methionine + Cobalt-precorrin 3 | cytosol | 2.1.1.131 | - | -
rxn02774_c: S-Adenosyl-L-methionine:uroporphyrin-III C-methyltransferase | NAD + Precorrin 2 -> NADH + 2 H+ + Sirohydrochlorin | cytosol | 1.3.1.76 | - | -
rxn02056_c: S-Adenosyl-L-methionine:uroporphyrin-III C-methyltransferase | Sirohydrochlorin + Fe2+ -> 2 H+ + Siroheme | cytosol | 4.99.1.4 | - | -
rxn04045_c: sirohydrochlorin cobalt-lyase | 2 H+ + Cobalt-precorrin 2 -> Co2+ + Sirohydrochlorin | cytosol | 4.99.1.3 | - | -
rxn05029_c: ATP:cobinamide Cobeta-adenosyltransferase | ATP + H+ + Cobinamide -> Triphosphate + Adenosyl cobinamide | cytosol | 2.5.1.17 | - | -
rxn04050_c: precorrin-6A reductase | NADP + Cobalt-precorrin 6B -> NADPH + H+ + Cobalt-precorrin 6 | cytosol | 1.3.1.54 | - | -
rxn00056_c: Fe(II):oxygen oxidoreductase | 2 H2O + 4 fe3 -> O2 + 4 H+ + 4 Fe2+ | cytosol | 1.16.3.1 | - | -
rxn00224_c: protoheme ferro-lyase (protoporphyrin-forming) | Protoporphyrin + Fe2+ <-> Heme + 2 H+ | cytosol | 4.99.1.1 | 33962_._5_._peg_._1299 | -
rxn02897_c: Nicotinate-nucleotide:dimethylbenzimidazole phospho-D-ribosyltransferase | Nicotinate ribonucleotide + Dimethylbenzimidazole -> H+ + Niacin + alpha-Ribazole 5'-phosphate | cytosol | 2.4.2.21 | - | -
rxn03150_c: alpha-ribazole 5-phosphate phosphatase | H2O + alpha-Ribazole 5'-phosphate -> Phosphate + alpha-Ribazole | cytosol | 3.1.3.73 | - | -

Genes: 33962_._5_._peg_._1591, 33962_._5_._peg_._49, 33962_._5_._peg_._400, 33962_._5_._peg_._1258, 33962_._5_._peg_._2029, 33962_._5_._peg_._1299